Glycerophospholipid metabolism in Campylobacter curvus DSM 6644 (part 1 of 2)
Subsystem of AGORA2 Campylobacter curvus DSM 6644, a genome-scale metabolic model of Campylobacter curvus DSM 6644, version 2.01. It holds 135 reactions and 40 genes.

1. S-adenosylhomocysteine nucleosidase (AHCYSNS), EC 3.2.2.9
   S-Adenosyl-L-homocysteine + Water => Adenine + S-Ribosyl-L-homocysteine  (cytosol)

2. 14-methyl-hexa-decanoyl-ACP[acyl-carrier-protein] transferase (AIHPDCOATA), EC 2.3.1.180
   14-methyl-hexa-decanoyl-ACP + Coenzyme A <=> acyl carrier protein + fa12coa,Anteiso-C17:0 CoA Anteisoheptadecanoyl-CoA  (cytosol)
   Genes: fabD [WP_018136098.1] or C514_RS0101515
   MetaNetX MNXR53361

3. 2-methylbutanoyl-CoA[acyl-carrier-protein] transferase (2MBCOATA), EC 2.3.1.180
   2-methylbutanoyl-CoA(4-) + acyl carrier protein <=> 2-methylbutanoyl-ACP,2-methylbutyryl-ACP + Coenzyme A  (cytosol)
   Genes: C514_RS0101515 or fabD [WP_018136098.1]
   MetaNetX MNXR53357

4. 12-methyl-tetra-decanoyl-ACP[acyl-carrier-protein] transferase (AIPDCOATA), EC 2.3.1.180
   12-methyl-tetra-decanoyl-ACP + Coenzyme A <=> acyl carrier protein + fa4coa,Anteiso-C15:0 CoA Anteisopentadecanoyl-CoA  (cytosol)
   Genes: fabD [WP_018136098.1] or C514_RS0101515
   MetaNetX MNXR53360

5. 2-methylpropionyl-CoA[acyl-carrier-protein] transferase (IBCOATA), EC 2.3.1.180
   acyl carrier protein + isobutyryl-CoA(4-) <=> 2-methylpropionyl-ACP,isobutyryl-ACP + Coenzyme A  (cytosol)
   Genes: fabD [WP_018136098.1] or C514_RS0101515
   MetaNetX MNXR53359

6. 14-methyl-pentadecanoyl-ACP[acyl-carrier-protein] transferase (IHDCOATA), EC 2.3.1.180
   14-methyl-pentadecanoyl-ACP + Coenzyme A <=> acyl carrier protein + fa6coa,Iso-C16:0 CoA Isohexadecanoyl-CoA  (cytosol)
   Genes: C514_RS0101515 or fabD [WP_018136098.1]
   MetaNetX MNXR53365

7. 15-methyl-hexa-decanoyl-ACP[acyl-carrier-protein] transferase (IHPDCOATA), EC 2.3.1.180
   15-methyl-hexa-decanoyl-ACP + Coenzyme A <=> acyl carrier protein + fa11coa, Iso-C17:0 CoA Isoheptadecanoyl-CoA  (cytosol)
   Genes: C514_RS0101515 or fabD [WP_018136098.1]
   MetaNetX MNXR53363

8. 13-methyl-tetra-decanoyl-ACP[acyl-carrier-protein] transferase (IPDCOATA), EC 2.3.1.180
   13-methyl-tetra-decanoyl-ACP + Coenzyme A <=> acyl carrier protein + fa3coa,Iso-C15:0 CoA Isopentadecanoyl-CoA  (cytosol)
   Genes: fabD [WP_018136098.1] or C514_RS0101515
   MetaNetX MNXR53362

9. 12-methyl-tridecanoyl-ACP[acyl-carrier-protein] transferase (ITDCOATA), EC 2.3.1.180
   12-methyl-tridecanoyl-ACP + Coenzyme A <=> acyl carrier protein + fa1coa,Iso-C14:0 CoA Isotetradecanoyl-CoA  (cytosol)
   Genes: C514_RS0101515 or fabD [WP_018136098.1]
   MetaNetX MNXR53364

10. 3-methylbutanoyl-CoA[acyl-carrier-protein] transferase (IVCOATA), EC 2.3.1.180
   acyl carrier protein + Isovaleryl-CoA <=> 3-methylbutanoyl-ACP,isovaleryl-ACP + Coenzyme A  (cytosol)
   Genes: fabD [WP_018136098.1] or C514_RS0101515
   MetaNetX MNXR53358

11. hexadecanoyl-ACP[acyl-carrier-protein] transferase (PMTCOATA), EC 2.3.1.180
   Coenzyme A + Palmitoyl-ACP (n-C16:0ACP) <=> acyl carrier protein + Palmitoyl-CoA (n-C16:0CoA)  (cytosol)
   Genes: fabD [WP_018136098.1] or C514_RS0101515
   MetaNetX MNXR78083

12. stearyl-ACP[acyl-carrier-protein] transferase (STCOATA), EC 2.3.1.180
   Coenzyme A + Octadecanoyl-ACP (n-C18:0ACP) <=> acyl carrier protein + Stearoyl-CoA (n-C18:0CoA)  (cytosol)
   Genes: C514_RS0101515 or fabD [WP_018136098.1]
   MetaNetX MNXR53368

13. tetradecanoyl-ACP[acyl-carrier-protein] transferase (TDCOATA), EC 2.3.1.180
   Coenzyme A + Myristoyl-ACP (n-C14:0ACP) <=> acyl carrier protein + Tetradecanoyl-CoA (n-C14:0CoA)  (cytosol)
   Genes: C514_RS0101515 or fabD [WP_018136098.1]
   MetaNetX MNXR53366

14. myristoyl-1-acylglycerol-3-phosphate O-acyltransferase (ACOAAGPAT140), EC 2.3.1.51
   1-tetradecanoyl-sn-glycerol 3-phosphate + Tetradecanoyl-CoA (n-C14:0CoA) => Coenzyme A + 1,2-ditetradecanoyl-sn-glycerol 3-phosphate  (cytosol)
   Genes: CCVT_RS02340 [WP_018136920.1] or CCVT_RS05075 [WP_018136336.1] or C514_RS0102985 or C514_RS0106490
   MetaNetX MNXR94333

15. CDP-diacylglycerol synthetase (n-C14:0) (DASYN140), EC 2.7.7.41
   CTP + proton + 1,2-ditetradecanoyl-sn-glycerol 3-phosphate => CDP-1,2-ditetradecanoylglycerol + Diphosphate  (cytosol)
   Genes: CCVT_RS08460 [WP_018135933.1] or C514_RS0100555 or C514_RS0106485 or CCVT_RS02270 [WP_018136934.1]
   MetaNetX MNXR82152

16. Phosphatidylglycerol synthase (n-C14:0) (PGSA140), EC 2.7.8.5
   CDP-1,2-ditetradecanoylglycerol + Glycerol 3-phosphate => CMP + proton + Phosphatidylglycerophosphate (ditetradecanoyl, n-C14:0)  (cytosol)
   Genes: C514_RS0106495 or C514_RS0102425 or pgsA [WP_009650764.1]
   MetaNetX MNXR69693

17. phosphatidylglycerol phosphate phosphatase (n-C14:0) (PGPP140), EC 3.1.3.27
   Water + Phosphatidylglycerophosphate (ditetradecanoyl, n-C14:0) => Phosphatidylglycerol (ditetradecanoyl, n-C14:0) + hydrogenphosphate  (cytosol)
   Genes: CCVT_RS06745 [WP_018136224.1] or C514_RS0102315
   MetaNetX MNXR94243

18. Phosphatidylserine syntase (n-C14:0) (PSSA140), EC 2.7.8.8
   CDP-1,2-ditetradecanoylglycerol + L-serine => CMP + proton + phosphatidylserine (ditetradecanoyl, n-C14:0)  (cytosol)
   Genes: pssA [WP_009651056.1] or C514_RS0106605
   MetaNetX MNXR69813

19. Phosphatidylserine decarboxylase (n-C14:0) (PSD140), EC 4.1.1.65
   proton + phosphatidylserine (ditetradecanoyl, n-C14:0) => Carbon dioxide + phosphatidylethanolamine (ditetradecanoyl, n-C14:0)  (cytosol)
   Genes: CCVT_RS02155 [WP_018136954.1] or C514_RS0106610 or CCVT_RS03270 [WP_018136757.1] or C514_RS0105465
   MetaNetX MNXR69802

20. stearoyl-1-acylglycerol-3-phosphate O-acyltransferase (ACOAAGPAT180), EC 2.3.1.51
   1-octadecanoyl-sn-glycerol 3-phosphate + Stearoyl-CoA (n-C18:0CoA) => Coenzyme A + 1,2-dioctadecanoyl-sn-glycerol 3-phosphate  (cytosol)
   Genes: C514_RS0106490 or C514_RS0102985 or CCVT_RS05075 [WP_018136336.1] or CCVT_RS02340 [WP_018136920.1]
   MetaNetX MNXR94334

21. CDP-diacylglycerol synthetase (n-C18:0) (DASYN180), EC 2.7.7.41
   CTP + proton + 1,2-dioctadecanoyl-sn-glycerol 3-phosphate => CDP-1,2-dioctadecanoylglycerol + Diphosphate  (cytosol)
   Genes: C514_RS0106485 or CCVT_RS08460 [WP_018135933.1] or C514_RS0100555 or CCVT_RS02270 [WP_018136934.1]
   MetaNetX MNXR82154

22. Phosphatidylglycerol synthase (n-C18:0) (PGSA180), EC 2.7.8.5
   CDP-1,2-dioctadecanoylglycerol + Glycerol 3-phosphate => CMP + proton + Phosphatidylglycerophosphate (dioctadecanoyl, n-C18:0)  (cytosol)
   Genes: pgsA [WP_009650764.1] or C514_RS0102425 or C514_RS0106495
   MetaNetX MNXR69698

23. phosphatidylglycerol phosphate phosphatase (n-C18:0) (PGPP180), EC 3.1.3.27
   Water + Phosphatidylglycerophosphate (dioctadecanoyl, n-C18:0) => Phosphatidylglycerol (dioctadecanoyl, n-C18:0) + hydrogenphosphate  (cytosol)
   Genes: CCVT_RS06745 [WP_018136224.1] or C514_RS0102315
   MetaNetX MNXR69686

24. stearoyl-cardiolipin synthase (CLPNS180), EC 2.7.8.-
   2 Phosphatidylglycerol (dioctadecanoyl, n-C18:0) <=> cardiolipin (tetraoctadecanoyl, n-C18:0) + Glycerol  (cytosol)
   MetaNetX MNXR80555

25. anteisoheptadecanoyl-cardiolipin synthase (CLPNSAI17), EC 2.7.8.-
   2 Phosphatidylglycerol (14-methyl-hexadecanoyl, anteiso-C17) <=> cardiolipin (14-methyl-hexadecanoyl, anteiso-C17) + Glycerol  (cytosol)
   MetaNetX MNXR80557

26. isoheptadecanoyl-cardiolipin synthase (CLPNSI17), EC 2.7.8.-
   2 Phosphatidylglycerol (15-methyl-hexadecanoyl, iso-C17) <=> cardiolipin (15-methyl-hexadecanoyl, iso-C17) + Glycerol  (cytosol)
   MetaNetX MNXR80556

27. Phosphatidylserine syntase (n-C18:0) (PSSA180), EC 2.7.8.8
   CDP-1,2-dioctadecanoylglycerol + L-serine => CMP + proton + phosphatidylserine (dioctadecanoyl, n-C18:0)  (cytosol)
   Genes: C514_RS0106605 or pssA [WP_009651056.1]
   MetaNetX MNXR69817

28. Phosphatidylserine decarboxylase (n-C18:0) (PSD180), EC 4.1.1.65
   proton + phosphatidylserine (dioctadecanoyl, n-C18:0) => Carbon dioxide + phosphatidylethanolamine (dioctadecanoyl, n-C18:0)  (cytosol)
   Genes: C514_RS0105465 or CCVT_RS03270 [WP_018136757.1] or CCVT_RS02155 [WP_018136954.1] or C514_RS0106610
   MetaNetX MNXR69806

29. palmitoyl-1-acylglycerol-3-phosphate O-acyltransferase (ACOAAGPAT160), EC 2.3.1.51
   1-hexadecanoyl-sn-glycerol 3-phosphate + Palmitoyl-CoA (n-C16:0CoA) => Coenzyme A + 1,2-dihexadecanoyl-sn-glycerol 3-phosphate  (cytosol)
   Genes: CCVT_RS05075 [WP_018136336.1] or CCVT_RS02340 [WP_018136920.1] or C514_RS0106490 or C514_RS0102985
   MetaNetX MNXR94332

30. CDP-diacylglycerol synthetase (n-C16:0) (DASYN160), EC 2.7.7.41
   CTP + proton + 1,2-dihexadecanoyl-sn-glycerol 3-phosphate => CDP-1,2-dihexadecanoylglycerol + Diphosphate  (cytosol)
   Genes: CCVT_RS02270 [WP_018136934.1] or C514_RS0100555 or CCVT_RS08460 [WP_018135933.1] or C514_RS0106485
   MetaNetX MNXR82153

31. Phosphatidylglycerol synthase (n-C16:0) (PGSA160), EC 2.7.8.5
   CDP-1,2-dihexadecanoylglycerol + Glycerol 3-phosphate => CMP + proton + Phosphatidylglycerophosphate (dihexadecanoyl, n-C16:0)  (cytosol)
   Genes: pgsA [WP_009650764.1] or C514_RS0106495 or C514_RS0102425
   MetaNetX MNXR69695

32. phosphatidylglycerol phosphate phosphatase (n-C16:0) (PGPP160), EC 3.1.3.27
   Water + Phosphatidylglycerophosphate (dihexadecanoyl, n-C16:0) => Phosphatidylglycerol (dihexadecanoyl, n-C16:0) + hydrogenphosphate  (cytosol)
   Genes: CCVT_RS06745 [WP_018136224.1] or C514_RS0102315
   MetaNetX MNXR69683

33. Phosphatidylserine syntase (n-C16:0) (PSSA160), EC 2.7.8.8
   CDP-1,2-dihexadecanoylglycerol + L-serine => CMP + proton + phosphatidylserine (dihexadecanoyl, n-C16:0)  (cytosol)
   Genes: pssA [WP_009651056.1] or C514_RS0106605
   MetaNetX MNXR69815

34. Phosphatidylserine decarboxylase (n-C16:0) (PSD160), EC 4.1.1.65
   proton + phosphatidylserine (dihexadecanoyl, n-C16:0) => Carbon dioxide + phosphatidylethanolamine (dihexadecanoyl, n-C16:0)  (cytosol)
   Genes: CCVT_RS02155 [WP_018136954.1] or C514_RS0106610 or C514_RS0105465 or CCVT_RS03270 [WP_018136757.1]
   MetaNetX MNXR69804

35. isotetradecanoyl-1-acylglycerol-3-phosphate O-acyltransferase (ACOAAGPATI14), EC 2.3.1.51
   1-isotetradecanoyl-sn-glycerol 3-phosphate (12-methyl-tridecanoyl, iso-C14) + fa1coa,Iso-C14:0 CoA Isotetradecanoyl-CoA => Coenzyme A + proton + 1,2-diisotetradecanoyl-sn-glycerol 3-phosphate (12-methyl-tridecanoyl, iso-C14)  (cytosol)
   Genes: CCVT_RS05075 [WP_018136336.1] or CCVT_RS02340 [WP_018136920.1] or C514_RS0106490 or C514_RS0102985
   MetaNetX MNXR28673

36. isotetradecanoyl-phosphatidate cytidylyltransferase (DASYNI14), EC 2.7.7.41
   CTP + proton + 1,2-diisotetradecanoyl-sn-glycerol 3-phosphate (12-methyl-tridecanoyl, iso-C14) => CDP-1,2-diisotetradecanoylglycerol (12-methyl-tridecanoyl, iso-C14) + Diphosphate  (cytosol)
   Genes: C514_RS0106485 or CCVT_RS08460 [WP_018135933.1] or C514_RS0100555 or CCVT_RS02270 [WP_018136934.1]
   MetaNetX MNXR80503

37. isotetradecanoyl-CDPdiacylglycerolsn-glycerol-3-phosphate 3-phosphatidyltransferase (PGSAI14), EC 2.7.8.5
   CDP-1,2-diisotetradecanoylglycerol (12-methyl-tridecanoyl, iso-C14) + Glycerol 3-phosphate => CMP + proton + Phosphatidylglycerophosphate (12-methyltridecanoyl, iso-C14)  (cytosol)
   Genes: C514_RS0106495 or C514_RS0102425 or pgsA [WP_009650764.1]
   MetaNetX MNXR28718

38. isotetradecanoyl-Phosphatidylglycerophosphate phosphohydrolase (PGPPI14), EC 3.1.3.27
   Water + Phosphatidylglycerophosphate (12-methyltridecanoyl, iso-C14) => Phosphatidylglycerol (12-methyltridecanoyl, iso-C14) + hydrogenphosphate  (cytosol)
   Genes: C514_RS0102315 or CCVT_RS06745 [WP_018136224.1]
   MetaNetX MNXR28724

39. isotetradecanoyl-CDPdiacylglycerol-serine O-phosphatidyltransferase (PSSAI14), EC 2.7.8.8
   CDP-1,2-diisotetradecanoylglycerol (12-methyl-tridecanoyl, iso-C14) + L-serine => CMP + proton + Phosphatidylserine (12-methyl-tridecanoyl, iso-C14)  (cytosol)
   Genes: pssA [WP_009651056.1] or C514_RS0106605
   MetaNetX MNXR28685

40. isotetradecanoyl-phosphatidylserine decarboxylase (PSDI14), EC 4.1.1.65
   proton + Phosphatidylserine (12-methyl-tridecanoyl, iso-C14) => Carbon dioxide + Phosphatidylethanolamine (12-methyl-tridecanoyl, iso-C14)  (cytosol)
   Genes: CCVT_RS02155 [WP_018136954.1] or C514_RS0106610 or CCVT_RS03270 [WP_018136757.1] or C514_RS0105465
   MetaNetX MNXR28691

41. isotetradecanoyl-glycerol-3-phosphate O-acyltransferase (G3PATI14), EC 2.3.1.15
   Glycerol 3-phosphate + proton + fa1coa,Iso-C14:0 CoA Isotetradecanoyl-CoA => 1-isotetradecanoyl-sn-glycerol 3-phosphate (12-methyl-tridecanoyl, iso-C14) + Coenzyme A  (cytosol)
   Genes: plsY [WP_018136068.1] or (C514_RS0101345 and C514_RS0101320)
   MetaNetX MNXR28664

42. isopentadecanoyl-1-acylglycerol-3-phosphate O-acyltransferase (ACOAAGPATI15), EC 2.3.1.51
   1-isopentadecanoyl-sn-glycerol 3-phosphate (13-methyl-tetradecanoyl, iso-C15) + fa3coa,Iso-C15:0 CoA Isopentadecanoyl-CoA => Coenzyme A + proton + 1,2-diisopentadecanoyl-sn-glycerol 3-phosphate (13-methyl-tetradecanoyl, iso-C15)  (cytosol)
   Genes: CCVT_RS05075 [WP_018136336.1] or CCVT_RS02340 [WP_018136920.1] or C514_RS0106490 or C514_RS0102985
   MetaNetX MNXR28674

43. isopentadecanoyl-phosphatidate cytidylyltransferase (DASYNI15), EC 2.7.7.41
   CTP + proton + 1,2-diisopentadecanoyl-sn-glycerol 3-phosphate (13-methyl-tetradecanoyl, iso-C15) => CDP-1,2-diisopentadecanoylglycerol (13-methyl-tetradecanoyl, iso-C15) + Diphosphate  (cytosol)
   Genes: C514_RS0100555 or CCVT_RS08460 [WP_018135933.1] or C514_RS0106485 or CCVT_RS02270 [WP_018136934.1]
   MetaNetX MNXR80504

44. isopentadecanoyl-CDPdiacylglycerolsn-glycerol-3-phosphate 3-phosphatidyltransferase (PGSAI15), EC 2.7.8.5
   CDP-1,2-diisopentadecanoylglycerol (13-methyl-tetradecanoyl, iso-C15) + Glycerol 3-phosphate => CMP + proton + Phosphatidylglycerophosphate (13-methyltetradecanoyl, iso-C15)  (cytosol)
   Genes: C514_RS0102425 or C514_RS0106495 or pgsA [WP_009650764.1]
   MetaNetX MNXR28719

45. isopentadecanoyl-Phosphatidylglycerophosphate phosphohydrolase (PGPPI15), EC 3.1.3.27
   Water + Phosphatidylglycerophosphate (13-methyltetradecanoyl, iso-C15) => Phosphatidylglycerol (13-methyltetradecanoyl, iso-C15) + hydrogenphosphate  (cytosol)
   Genes: C514_RS0102315 or CCVT_RS06745 [WP_018136224.1]
   MetaNetX MNXR28725

46. isopentadecanoyl-CDPdiacylglycerol-serine O-phosphatidyltransferase (PSSAI15), EC 2.7.8.8
   CDP-1,2-diisopentadecanoylglycerol (13-methyl-tetradecanoyl, iso-C15) + L-serine => CMP + proton + Phosphatidylserine (13-methyl-tetradecanoyl, iso-C15)  (cytosol)
   Genes: C514_RS0106605 or pssA [WP_009651056.1]
   MetaNetX MNXR28686

47. isopentadecanoyl-phosphatidylserine decarboxylase (PSDI15), EC 4.1.1.65
   proton + Phosphatidylserine (13-methyl-tetradecanoyl, iso-C15) => Carbon dioxide + Phosphatidylethanolamine (13-methyl-tetradecanoyl, iso-C15)  (cytosol)
   Genes: C514_RS0106610 or CCVT_RS02155 [WP_018136954.1] or CCVT_RS03270 [WP_018136757.1] or C514_RS0105465
   MetaNetX MNXR28692

48. isopentadecanoyl-glycerol-3-phosphate O-acyltransferase (G3PATI15), EC 2.3.1.15
   Glycerol 3-phosphate + proton + fa3coa,Iso-C15:0 CoA Isopentadecanoyl-CoA => 1-isopentadecanoyl-sn-glycerol 3-phosphate (13-methyl-tetradecanoyl, iso-C15) + Coenzyme A  (cytosol)
   Genes: plsY [WP_018136068.1] or (C514_RS0101320 and C514_RS0101345)
   MetaNetX MNXR28665

49. isoheptadecanoyl-1-acylglycerol-3-phosphate O-acyltransferase (ACOAAGPATI17), EC 2.3.1.51
   1-isoheptadecanoyl-sn-glycerol 3-phosphate (15-methyl-hexadecanoyl, iso-C17) + fa11coa, Iso-C17:0 CoA Isoheptadecanoyl-CoA => Coenzyme A + 1,2-diisoheptadecanoyl-sn-glycerol 3-phosphate (15-methyl-hexadecanoyl, iso-C17)  (cytosol)
   Genes: CCVT_RS02340 [WP_018136920.1] or CCVT_RS05075 [WP_018136336.1] or C514_RS0102985 or C514_RS0106490
   MetaNetX MNXR28672

50. isoheptadecanoyl-phosphatidate cytidylyltransferase (DASYNI17), EC 2.7.7.41
   CTP + proton + 1,2-diisoheptadecanoyl-sn-glycerol 3-phosphate (15-methyl-hexadecanoyl, iso-C17) => CDP-1,2-diisoheptadecanoylglycerol (15-methyl-hexadecanoyl, iso-C17) + Diphosphate  (cytosol)
   Genes: CCVT_RS02270 [WP_018136934.1] or CCVT_RS08460 [WP_018135933.1] or C514_RS0100555 or C514_RS0106485
   MetaNetX MNXR80501

51. isoheptadecanoyl-CDPdiacylglycerolsn-glycerol-3-phosphate 3-phosphatidyltransferase (PGSAI17), EC 2.7.8.5
   CDP-1,2-diisoheptadecanoylglycerol (15-methyl-hexadecanoyl, iso-C17) + Glycerol 3-phosphate => CMP + proton + Phosphatidylglycerophosphate (15-methyl-hexadecanoyl, iso-C17)  (cytosol)
   Genes: C514_RS0102425 or C514_RS0106495 or pgsA [WP_009650764.1]
   MetaNetX MNXR28716

52. isoheptadecanoyl-Phosphatidylglycerophosphate phosphohydrolase (PGPPI17), EC 3.1.3.27
   Water + Phosphatidylglycerophosphate (15-methyl-hexadecanoyl, iso-C17) => Phosphatidylglycerol (15-methyl-hexadecanoyl, iso-C17) + hydrogenphosphate  (cytosol)
   Genes: CCVT_RS06745 [WP_018136224.1] or C514_RS0102315
   MetaNetX MNXR28722

53. isoheptadecanoyl-CDPdiacylglycerol-serine O-phosphatidyltransferase (PSSAI17), EC 2.7.8.8
   CDP-1,2-diisoheptadecanoylglycerol (15-methyl-hexadecanoyl, iso-C17) + L-serine => CMP + proton + Phosphatidylserine (15-methyl-hexadecanoyl, iso-C17)  (cytosol)
   Genes: C514_RS0106605 or pssA [WP_009651056.1]
   MetaNetX MNXR28683

54. isoheptadecanoyl-phosphatidylserine decarboxylase (PSDI17), EC 4.1.1.65
   proton + Phosphatidylserine (15-methyl-hexadecanoyl, iso-C17) => Carbon dioxide + Phosphatidylethanolamine (15-methyl-hexadecanoyl, iso-C17)  (cytosol)
   Genes: CCVT_RS03270 [WP_018136757.1] or C514_RS0105465 or CCVT_RS02155 [WP_018136954.1] or C514_RS0106610
   MetaNetX MNXR28689

55. isoheptadecanoyl-glycerol-3-phosphate O-acyltransferase (G3PATI17), EC 2.3.1.15
   Glycerol 3-phosphate + fa11coa, Iso-C17:0 CoA Isoheptadecanoyl-CoA => 1-isoheptadecanoyl-sn-glycerol 3-phosphate (15-methyl-hexadecanoyl, iso-C17) + Coenzyme A  (cytosol)
   Genes: plsY [WP_018136068.1] or (C514_RS0101345 and C514_RS0101320)
   MetaNetX MNXR28662

56. isohexadecanoyl-1-acylglycerol-3-phosphate O-acyltransferase (ACOAAGPATI16), EC 2.3.1.51
   1-isohexadecanoyl-sn-glycerol 3-phosphate (14-methyl-pentadecanoyl, iso-C16) + fa6coa,Iso-C16:0 CoA Isohexadecanoyl-CoA => Coenzyme A + proton + 1,2-diisohexadecanoyl-sn-glycerol 3-phosphate (14-methyl-pentadecanoyl, iso-C16)  (cytosol)
   Genes: C514_RS0106490 or C514_RS0102985 or CCVT_RS05075 [WP_018136336.1] or CCVT_RS02340 [WP_018136920.1]
   MetaNetX MNXR28676

57. isohexadecanoyl-phosphatidate cytidylyltransferase (DASYNI16), EC 2.7.7.41
   CTP + proton + 1,2-diisohexadecanoyl-sn-glycerol 3-phosphate (14-methyl-pentadecanoyl, iso-C16) => CDP-1,2-diisohexadecanoylglycerol (14-methyl-pentadecanoyl, iso-C16) + Diphosphate  (cytosol)
   Genes: CCVT_RS02270 [WP_018136934.1] or C514_RS0100555 or CCVT_RS08460 [WP_018135933.1] or C514_RS0106485
   MetaNetX MNXR80506

58. isohexadecanoyl-CDPdiacylglycerolsn-glycerol-3-phosphate 3-phosphatidyltransferase (PGSAI16), EC 2.7.8.5
   CDP-1,2-diisohexadecanoylglycerol (14-methyl-pentadecanoyl, iso-C16) + Glycerol 3-phosphate => CMP + proton + Phosphatidylglycerophosphate (14-methylpentadecanoyl, iso-C16)  (cytosol)
   Genes: pgsA [WP_009650764.1] or C514_RS0106495 or C514_RS0102425
   MetaNetX MNXR28721

59. isohexadecanoyl-Phosphatidylglycerophosphate phosphohydrolase (PGPPI16), EC 3.1.3.27
   Water + Phosphatidylglycerophosphate (14-methylpentadecanoyl, iso-C16) => Phosphatidylglycerol (14-methylpentadecanoyl, iso-C16) + hydrogenphosphate  (cytosol)
   Genes: C514_RS0102315 or CCVT_RS06745 [WP_018136224.1]
   MetaNetX MNXR28727

60. isohexadecanoyl-CDPdiacylglycerol-serine O-phosphatidyltransferase (PSSAI16), EC 2.7.8.8
   CDP-1,2-diisohexadecanoylglycerol (14-methyl-pentadecanoyl, iso-C16) + L-serine => CMP + proton + Phosphatidylserine (14-methyl-pentadecanoyl, iso-C16)  (cytosol)
   Genes: pssA [WP_009651056.1] or C514_RS0106605
   MetaNetX MNXR28688

61. isohexadecanoyl-phosphatidylserine decarboxylase (PSDI16), EC 4.1.1.65
   proton + Phosphatidylserine (14-methyl-pentadecanoyl, iso-C16) => Carbon dioxide + Phosphatidylethanolamine (14-methyl-pentadecanoyl, iso-C16)  (cytosol)
   Genes: CCVT_RS03270 [WP_018136757.1] or C514_RS0105465 or CCVT_RS02155 [WP_018136954.1] or C514_RS0106610
   MetaNetX MNXR28694

62. isohexadecanoyl-glycerol-3-phosphate O-acyltransferase (G3PATI16), EC 2.3.1.15
   Glycerol 3-phosphate + proton + fa6coa,Iso-C16:0 CoA Isohexadecanoyl-CoA => 1-isohexadecanoyl-sn-glycerol 3-phosphate (14-methyl-pentadecanoyl, iso-C16) + Coenzyme A  (cytosol)
   Genes: plsY [WP_018136068.1] or (C514_RS0101345 and C514_RS0101320)
   MetaNetX MNXR28667

63. anteisopentadecanoyl-1-acylglycerol-3-phosphate O-acyltransferase (ACOAAGPATAI15), EC 2.3.1.51
   1-anteisopentadecanoyl-sn-glycerol 3-phosphate (12-methyl-tetradecanoyl, anteiso-C15) + fa4coa,Anteiso-C15:0 CoA Anteisopentadecanoyl-CoA => Coenzyme A + proton + 1,2-dianteisopentadecanoyl-sn-glycerol 3-phosphate (12-methyl-tetradecanoyl, anteiso-C15)  (cytosol)
   Genes: CCVT_RS02340 [WP_018136920.1] or CCVT_RS05075 [WP_018136336.1] or C514_RS0102985 or C514_RS0106490
   MetaNetX MNXR28675

64. anteisopentadecanoyl-phosphatidate cytidylyltransferase (DASYNAI15), EC 2.7.7.41
   CTP + proton + 1,2-dianteisopentadecanoyl-sn-glycerol 3-phosphate (12-methyl-tetradecanoyl, anteiso-C15) => CDP-1,2-dianteisopentadecanoylglycerol (12-methyl-tetradecanoyl, anteiso-C15) + Diphosphate  (cytosol)
   Genes: C514_RS0106485 or CCVT_RS08460 [WP_018135933.1] or C514_RS0100555 or CCVT_RS02270 [WP_018136934.1]
   MetaNetX MNXR80505

65. anteisopentadecanoyl-CDPdiacylglycerolsn-glycerol-3-phosphate 3-phosphatidyltransferase (PGSAAI15), EC 2.7.8.5
   CDP-1,2-dianteisopentadecanoylglycerol (12-methyl-tetradecanoyl, anteiso-C15) + Glycerol 3-phosphate => CMP + proton + Phosphatidylglycerophosphate (12-methyl-tetradecanoyl, anteiso-C15)  (cytosol)
   Genes: C514_RS0106495 or C514_RS0102425 or pgsA [WP_009650764.1]
   MetaNetX MNXR28720

66. anteisopentadecanoyl-Phosphatidylglycerophosphate phosphohydrolase (PGPPAI15), EC 3.1.3.27
   Water + Phosphatidylglycerophosphate (12-methyl-tetradecanoyl, anteiso-C15) => Phosphatidylglycerol (12-methyl-tetradecanoyl, anteiso-C15) + hydrogenphosphate  (cytosol)
   Genes: C514_RS0102315 or CCVT_RS06745 [WP_018136224.1]
   MetaNetX MNXR28726